EMBL GEMs Aneurinibacillus thermoaerophilus L 420 91: Carbohydrates and related molecules
Organism: Aneurinibacillus thermoaerophilus L 420 91
11 reactions and 8 genes.
The model file names no subsystems; reactions are grouped by the subsystem or pathway that their identifiers have in BiGG, VMH, KEGG or MetaCyc, so a group may be only a fragment of its pathway.

- H2O + Nicotinamide adenine dinucleotide + Propanal -> 2 H+ + Nicotinamide adenine dinucleotide - reduced + Propionate (n-C3:0) in the cytosol. Aldehyde dehydrogenase  propanal  NAD, encoded by K3F53_RS14275 [WP_057897978_1] or K3F53_RS05820 [WP_057899433_1].
- H2O + Nicotinamide adenine dinucleotide + Aminoacetaldehyde -> Glycine + H+ + Nicotinamide adenine dinucleotide - reduced in the cytosol. Aldehyde dehydrogenase  aminoacetaldehyde  NAD, encoded by K3F53_RS14275 [WP_057897978_1] or K3F53_RS05820 [WP_057899433_1].
- H2O + Nicotinamide adenine dinucleotide + Hexanal -> 2 H+ + Hexanoate (n-C6:0) + Nicotinamide adenine dinucleotide - reduced in the cytosol. Aldehyde dehydrogenase  hexanal  NAD (EC 1.2.1.3, 1.2.1.36, 1.2.1.48), encoded by K3F53_RS14275 [WP_057897978_1] or K3F53_RS05820 [WP_057899433_1].
- L-Arabinose + H+ + Nicotinamide adenine dinucleotide phosphate - reduced <-> Nicotinamide adenine dinucleotide phosphate + L Arabinitol in the cytosol. Arabinose reductase (EC 1.1.1.2, 1.1.1.21), encoded by K3F53_RS08505 [WP_057898972_1].
- H2O + Formamide -> Formate + Ammonium in the cytosol. FORAMD (EC 3.5.1.49), no gene assigned.
- 2 Glyoxylate + H+ -> CO2 + 2 Hydroxy 3 oxopropanoate in the cytosol. Glyoxalate carboligase (EC 4.1.1.47), encoded by WP_091260089.1.
- (R)-Glycerate + Nicotinamide adenine dinucleotide <-> H+ + Nicotinamide adenine dinucleotide - reduced + 2 Hydroxy 3 oxopropanoate in the cytosol. 2 hydroxy 3 oxopropionate reductase  NAD (EC 1.1.1, 1.1.1.60), no gene assigned.
- ATP + 2-Inosose -> ADP + Dihydroxyacetone phosphate + 2 H+ + Malonate semialdehyde in the cytosol. Inositol catabolic reactions  lumped, no gene assigned.
- 2-Methylcitrate <-> Methylisocitrate in the cytosol. Methyl cis aconitase, no gene assigned.
- Flavin adenine dinucleotide reduced [cytosol] + 2 H+ [extracellular space] + Menaquinone 7 [cytosol] -> Flavin adenine dinucleotide oxidized [cytosol] + 2 H+ [cytosol] + Menaquinol 7 [cytosol]. Succinate dehydrogenase, encoded by K3F53_RS15100 [WP_057897824_1] and sdhA [WP_057897825_1] and sdhB [WP_057897826_1].
- H+ + L-tartrate -> CO2 + (R)-Glycerate in the cytosol. Tartrate decarboxylase (EC 4.1.1.73), encoded by WP_091260121.1.

Genes: K3F53_RS14275, K3F53_RS05820, K3F53_RS08505, WP_091260089.1, K3F53_RS15100, sdhA, sdhB, WP_091260121.1